A KEGG organism pathway
Organism: Agrobacterium larrymoorei (Prokaryotes > Bacteria > Alphaproteobacteria > Agrobacterium)
The steps and any description are KEGG's general ones. This genome's genes are matched to them by orthology.

Reactions
Daidzin => Daidzein. Daidzin + H2O <=> Daidzein + beta-D-Glucose (R13051, EC 3.2.1.21). Catalysed by beta-glucosidase: CFBP5473_17815.
Genistin => Genistein. Genistin + H2O <=> Genistein + beta-D-Glucose (R13052, EC 3.2.1.21). Catalysed by beta-glucosidase: CFBP5473_17815.
Isoquercitrin => Quercetin. Isoquercitrin + H2O <=> Quercetin + beta-D-Glucose (R13065, EC 3.2.1.21). Catalysed by beta-glucosidase: CFBP5473_17815.
Naringenin 7-O-beta-D-glucoside => Naringenin. Naringenin 7-O-beta-D-glucoside + H2O <=> Naringenin + beta-D-Glucose (R13081, EC 3.2.1.21). Catalysed by beta-glucosidase: CFBP5473_17815.

Name of this pathway: Degradation of flavonoids - Agrobacterium larrymoorei
KEGG pathway alf00946
Class: Metabolism > Biosynthesis of other secondary metabolites

Flavonoids are polyphenolic compounds with the C6-C3-C6 skeleton structure. Natural flavonoids, including their O-glycoside and C-glycoside forms, are synthesized as plant secondary metabolites and thus ubiquitously found in foods of plant origin. Because of the potential health benefits of dietary flavonoids, there has been much interest in characterizing the involvement of gut microbiome and identifying key metabolites and their interactions. For example, equol metabolized from soy products is known to have estrogenic activity.
